Pyruvate metabolism - Pelagerythrobacter marinus
KEGG pathway pmas00620
Organism: Pelagerythrobacter marinus (Prokaryotes > Bacteria > Alphaproteobacteria > Pelagerythrobacter)
The steps and any description are KEGG's general ones. This genome's genes are matched to them by orthology.
Class: Metabolism > Carbohydrate metabolism

## Pyruvate oxidation, pyruvate => acetyl-CoA (module M00307, complete in this genome)
1. Pyruvate + Thiamin diphosphate => 2-(alpha-Hydroxyethyl)thiamine diphosphate. Pyruvate + Thiamin diphosphate <=> 2-(alpha-Hydroxyethyl)thiamine diphosphate + CO2 (R00014, EC 1.2.4.1). Catalysed by pyruvate dehydrogenase E1 component subunit alpha: pdhA (NCF86_05835); pyruvate dehydrogenase E1 component subunit beta: NCF86_05830.
2. 2-(alpha-Hydroxyethyl)thiamine diphosphate + Enzyme N6-(lipoyl)lysine <=> [Dihydrolipoyllysine-residue acetyltransferase] S-acetyldihydrolipoyllysine + Thiamin diphosphate (R03270, EC 1.2.4.1). Catalysed by pyruvate dehydrogenase E1 component subunit alpha: pdhA; pyruvate dehydrogenase E1 component subunit beta: NCF86_05830.
3. [Dihydrolipoyllysine-residue acetyltransferase] S-acetyldihydrolipoyllysine <=> Acetyl-CoA + Enzyme N6-(dihydrolipoyl)lysine. Acetyl-CoA + Enzyme N6-(dihydrolipoyl)lysine <=> CoA + [Dihydrolipoyllysine-residue acetyltransferase] S-acetyldihydrolipoyllysine (R02569, EC 2.3.1.12). Catalysed by pyruvate dehydrogenase E2 component (dihydrolipoyllysine-residue acetyltransferase): NCF86_05570.
- Alternative to steps 1-3: Pyruvate => Acetyl-CoA. Pyruvate + CoA + NAD+ <=> Acetyl-CoA + CO2 + NADH + H+ (R00209, EC 1.2.1.104). Catalysed by pyruvate dehydrogenase E1 component subunit alpha: pdhA; pyruvate dehydrogenase E1 component subunit beta: NCF86_05830; dihydrolipoyl dehydrogenase: lpdA (NCF86_05585), lpdA (NCF86_07325); pyruvate dehydrogenase E2 component (dihydrolipoyllysine-residue acetyltransferase): NCF86_05570. Alternatively: 2 Reduced ferredoxin + Acetyl-CoA + CO2 + 2 H+ <=> 2 Oxidized ferredoxin + Pyruvate + CoA (R01196, EC 1.2.7.11). Catalysed by 2-oxoglutarate/2-oxoacid ferredoxin oxidoreductase subunit alpha: NCF86_07130; 2-oxoglutarate/2-oxoacid ferredoxin oxidoreductase subunit beta: NCF86_07125.
4. Enzyme N6-(dihydrolipoyl)lysine <=> Enzyme N6-(lipoyl)lysine. Enzyme N6-(dihydrolipoyl)lysine + NAD+ <=> Enzyme N6-(lipoyl)lysine + NADH + H+ (R07618, EC 1.8.1.4). Catalysed by dihydrolipoyl dehydrogenase: lpdA.

## CAM (Crassulacean acid metabolism), dark (module M00168, complete in this genome)
1. Phosphoenolpyruvate + CO2 => Oxaloacetate. Orthophosphate + Oxaloacetate <=> H2O + Phosphoenolpyruvate + CO2 (R00345, EC 4.1.1.31). Catalysed by phosphoenolpyruvate carboxylase: NCF86_01410.
2. Oxaloacetate <=> (S)-Malate. (S)-Malate + NAD+ <=> Oxaloacetate + NADH + H+ (R00342, EC 1.1.1.37). Catalysed by malate dehydrogenase: mdh (NCF86_07295), mdh (NCF86_15240).

## CAM (Crassulacean acid metabolism), light (module M00169, complete in this genome)
1. (S)-Malate <=> Pyruvate + CO2. (S)-Malate + NADP+ <=> Pyruvate + CO2 + NADPH + H+ (R00216, EC 1.1.1.40). Catalysed by malate dehydrogenase (oxaloacetate-decarboxylating)(NADP+): NCF86_11820.
2. Pyruvate <=> Phosphoenolpyruvate. ATP + Pyruvate + Orthophosphate <=> AMP + Phosphoenolpyruvate + Diphosphate (R00206, EC 2.7.9.1). Catalysed by pyruvate, orthophosphate dikinase: ppdK (NCF86_05295).

## Further reactions
- Phosphoenolpyruvate => Pyruvate. ATP + Pyruvate <=> ADP + Phosphoenolpyruvate (R00200, EC 2.7.1.40). Catalysed by pyruvate kinase: pyk (NCF86_10900).
- Acetyl phosphate => Acetate. Acetyl phosphate + H2O <=> Acetate + Orthophosphate (R00317, EC 3.6.1.7). Catalysed by acylphosphatase: NCF86_06610.
- Acetate <=> Acetyl adenylate. ATP + Acetate <=> Diphosphate + Acetyl adenylate (R00316, EC 6.2.1.1). Catalysed by acetyl-CoA synthetase: acs (NCF86_05265).
- Acetyl adenylate <=> Acetyl-CoA. Acetyl adenylate + CoA <=> AMP + Acetyl-CoA (R00236, EC 6.2.1.1). Catalysed by acetyl-CoA synthetase: acs.
- Acetyl-CoA => Acetoacetyl-CoA. 2 Acetyl-CoA <=> CoA + Acetoacetyl-CoA (R00238, EC 2.3.1.16, 2.3.1.9). Catalysed by acetyl-CoA C-acetyltransferase: NCF86_16985, NCF86_01950, NCF86_08100, NCF86_09075, NCF86_10105, NCF86_13710, NCF86_14195, NCF86_14385, NCF86_14770, NCF86_14380.
- Acetyl-CoA => (S)-Malate. (S)-Malate + CoA <=> Acetyl-CoA + H2O + Glyoxylate (R00472, EC 2.3.3.9). Catalysed by malate synthase: NCF86_09805.
- Pyruvate => Acetate. Pyruvate + Ubiquinone + H2O <=> Acetate + Ubiquinol + CO2 (R03145, EC 1.2.5.1). Catalysed by pyruvate dehydrogenase (quinone): NCF86_11415.
- Acetyl-CoA => Malonyl-CoA. ATP + Acetyl-CoA + HCO3- <=> ADP + Orthophosphate + Malonyl-CoA (R00742, EC 6.4.1.2). Catalysed by acetyl-CoA carboxylase, biotin carboxylase subunit: accC (NCF86_06540), accC (NCF86_15130); acetyl-CoA carboxylase carboxyl transferase subunit alpha: NCF86_05885; acetyl-CoA carboxylase carboxyl transferase subunit beta: accD (NCF86_07580); acetyl-CoA carboxylase biotin carboxyl carrier protein: accB (NCF86_06535), accB (NCF86_15135).
- Acetyl-CoA <=> Acetate. Acetyl-CoA + Propanoate <=> Acetate + Propanoyl-CoA (R00928, EC 2.8.3.1). Catalysed by propionate CoA-transferase: NCF86_16995.
- Acetyl-CoA => alpha-Isopropylmalate. alpha-Isopropylmalate + CoA <=> Acetyl-CoA + 3-Methyl-2-oxobutanoic acid + H2O (R01213, EC 2.3.3.13). Catalysed by 2-isopropylmalate synthase: leuA (NCF86_04940).
- Oxaloacetate <=> Phosphoenolpyruvate. ATP + Oxaloacetate <=> ADP + Phosphoenolpyruvate + CO2 (R00341, EC 4.1.1.49). Catalysed by phosphoenolpyruvate carboxykinase (ATP): NCF86_07630.
- Phosphoenolpyruvate => Pyruvate. Nucleoside triphosphate + Pyruvate <=> NDP + Phosphoenolpyruvate (R02320, EC 2.7.1.40). Catalysed by pyruvate kinase: pyk.
- (S)-Malate <=> Fumarate. (S)-Malate <=> Fumarate + H2O (R01082, EC 4.2.1.2). Catalysed by fumarate hydratase, class I: NCF86_13615; fumarate hydratase, class II: fumC (NCF86_07845).
- (S)-Lactate => Pyruvate. (S)-Lactate + 2 Ferricytochrome c <=> Pyruvate + 2 Ferrocytochrome c + 2 H+ (R00196, EC 1.1.2.3). Catalysed by L-lactate dehydrogenase (cytochrome): NCF86_07190.
- Acetaldehyde <=> Acetyl-CoA. Acetaldehyde + CoA + NAD+ <=> Acetyl-CoA + NADH + H+ (R00228, EC 1.2.1.10). Catalysed by acetaldehyde/propanal dehydrogenase: NCF86_10600.
- Ethanol <=> Acetaldehyde. Ethanol + NAD+ <=> Acetaldehyde + NADH + H+ (R00754, EC 1.1.1.1). Catalysed by S-(hydroxymethyl)glutathione dehydrogenase / alcohol dehydrogenase: NCF86_01060, NCF86_14570.
- (R)-S-Lactoylglutathione => (R)-Lactate. (R)-S-Lactoylglutathione + H2O <=> Glutathione + (R)-Lactate (R01736, EC 3.1.2.6). Catalysed by hydroxyacylglutathione hydrolase: NCF86_02545, NCF86_04560, NCF86_04665, gloB (NCF86_06850), NCF86_11560.
- (R)-S-Lactoylglutathione <=> Methylglyoxal. (R)-S-Lactoylglutathione <=> Glutathione + Methylglyoxal (R02530, EC 4.4.1.5). Catalysed by lactoylglutathione lyase: NCF86_17005, NCF86_01785.

## Compounds on the reference map, across all species
Pyruvate; Acetyl-CoA; Acetate; Oxaloacetate; Succinate; Formate; Thiamin diphosphate; Phosphoenolpyruvate; Malonyl-CoA; Acetaldehyde; Fumarate; (S)-Malate; (S)-Lactate; Acetyl phosphate; (R)-Lactate; Acetoacetyl-CoA; (S)-Lactaldehyde; Ethanol; Methylglyoxal; (R)-Lactaldehyde; (R)-2-Hydroxybutane-1,2,4-tricarboxylate; (R)-2-Ethylmalate; alpha-Isopropylmalate; Acetylenedicarboxylate; (R)-S-Lactoylglutathione; 2-Hydroxyethylenedicarboxylate; 2-(alpha-Hydroxyethyl)thiamine diphosphate; Acetyl adenylate; 2-Propylmalate; Enzyme N6-(lipoyl)lysine; Enzyme N6-(dihydrolipoyl)lysine; [Dihydrolipoyllysine-residue acetyltransferase] S-acetyldihydrolipoyllysine

## Modules complete in this genome
- CAM (Crassulacean acid metabolism), dark (M00168)
- Pyruvate oxidation, pyruvate => acetyl-CoA (M00307)
- CAM (Crassulacean acid metabolism), light (M00169)

## Related pathways
- Glycolysis / Gluconeogenesis; Citrate cycle (TCA cycle); Fatty acid biosynthesis; Alanine, aspartate and glutamate metabolism; Glycine, serine and threonine metabolism; Valine, leucine and isoleucine biosynthesis; Lysine biosynthesis; Glyoxylate and dicarboxylate metabolism; Propanoate metabolism; Butanoate metabolism; Nicotinate and nicotinamide metabolism
